Selenocompound metabolism - Klebsiella michiganensis E718
KEGG pathway koe00450
Organism: Klebsiella michiganensis E718 (Prokaryotes > Bacteria > Enterobacteria > Klebsiella)
The steps and any description are KEGG's general ones. This genome's genes are matched to them by orthology.
Class: Metabolism > Metabolism of other amino acids

[Reactions]
  L-Selenocysteine => L-Alanine + Hydrogen selenide. L-Selenocysteine + Reduced acceptor <=> Hydrogen selenide + L-Alanine + Acceptor (R03599, EC 4.4.1.16). Catalysed by cysteine desulfurase / selenocysteine lyase: A225_2613, A225_3432.
  Hydrogen selenide => Selenophosphoric acid. ATP + Hydrogen selenide + H2O <=> AMP + Selenophosphoric acid + Orthophosphate (R03595, EC 2.7.9.3). Catalysed by selenide, water dikinase: A225_2470.
  L-Seryl-tRNA(Sec) + Selenophosphoric acid => L-Selenocysteinyl-tRNA(Sec). L-Seryl-tRNA(Sec) + Selenophosphoric acid <=> L-Selenocysteinyl-tRNA(Sec) + Orthophosphate (R08219, EC 2.9.1.1). Catalysed by L-seryl-tRNA(Ser) seleniumtransferase: A225_0513, A225_5618.
  Selenate => Adenylyl selenate. ATP + Selenate <=> Diphosphate + Adenylyl selenate (R04929, EC 2.7.7.4). Catalysed by sulfate adenylyltransferase subunit 1: A225_4667; sulfate adenylyltransferase subunit 2: A225_4668.
  Se-Methyl-L-selenocysteine => Methaneselenol. Se-Methyl-L-selenocysteine + H2O <=> Pyruvate + Ammonia + Methaneselenol (R09366, EC 4.4.1.1). Catalysed by cystathionine gamma-lyase: A225_5009.
  L-Selenocysteine => L-Selenocystathionine. O-Phosphorylhomoserine + L-Selenocysteine <=> L-Selenocystathionine + Orthophosphate (R04944, EC 2.5.1.48). Catalysed by cystathionine gamma-synthase: A225_0100.
  L-Selenocystathionine => Selenohomocysteine. L-Selenocystathionine + H2O <=> Selenohomocysteine + Ammonia + Pyruvate (R04941, EC 4.4.1.13). Catalysed by cysteine-S-conjugate beta-lyase: A225_5024; cysteine-S-conjugate beta-lyase: A225_3259.
  Selenohomocysteine => L-Selenomethionine. Selenohomocysteine + 5-Methyltetrahydropteroyltri-L-glutamate <=> L-Selenomethionine + Tetrahydropteroyltri-L-glutamate (R09365, EC 2.1.1.13, 2.1.1.14). Catalysed by 5-methyltetrahydrofolate--homocysteine methyltransferase: A225_0277; 5-methyltetrahydropteroyltriglutamate--homocysteine methyltransferase: A225_0199, A225_3144.
  L-Selenomethionine => Methaneselenol. L-Selenomethionine + H2O <=> Methaneselenol + Ammonia + 2-Oxobutanoate (R04770, EC 4.4.1.1). Catalysed by cystathionine gamma-lyase: A225_5009.
  L-Selenomethionine => Selenomethionyl-tRNA(Met). ATP + L-Selenomethionine + tRNA(Met) <=> AMP + Diphosphate + Selenomethionyl-tRNA(Met) (R04773, EC 6.1.1.10). Catalysed by methionyl-tRNA synthetase: A225_4010.
  L-Selenocysteine => L-Selenocystathionine. O-Succinyl-L-homoserine + L-Selenocysteine <=> L-Selenocystathionine + Succinate (R04946, EC 2.5.1.48). Catalysed by cystathionine gamma-synthase: A225_0100.
  Selenate => Selenite. Selenite + H2O + Ferricytochrome c <=> Selenate + Ferrocytochrome c (R07229, EC 1.97.1.9). Catalysed by putative selenate reductase: A225_3547.
  Selenite => Hydrogen selenide. Hydrogen selenide + 3 NADP+ + 3 H2O <=> Selenite + 3 NADPH + 5 H+ (R03596, EC 1.8.1.9). Catalysed by thioredoxin reductase (NADPH): A225_2016.
  Methylselenic acid => Methaneselenol. 2 NADPH + 2 H+ + Methylselenic acid <=> 2 NADP+ + 2 H2O + Methaneselenol (R09372, EC 1.8.1.9). Catalysed by thioredoxin reductase (NADPH): A225_2016.
